MapMan bin: Solute transport > carrier-mediated transport > ZIP family > metal cation transporter (ZIP)
Species: Zea mays
Database: MapMan bin assignment (MapMan store resource 537)
Identifier: 24.2.11.1
Parent bin: Solute transport > carrier-mediated transport > ZIP family

Genes assigned to this bin (14):
LOC100281339, LOC100281849, LOC100282628, LOC100283249, LOC100284121, LOC100285748, LOC103630465, LOC103643118, LOC103652993, LOC103655168, LOC109939635, LOC109944849, Zm00001d013570, Zm00001d049993
